4 hydroxyphenylacetate catabolism in Beijerinckia indica subsp indica ATCC 9039
Subsystem of EMBL GEMs Beijerinckia indica subsp indica ATCC 9039, a genome-scale metabolic model of Beijerinckia indica subsp indica ATCC 9039. It holds 5 reactions and 2 genes.
The model file names no subsystems; reactions are grouped by the subsystem or pathway that their identifiers have in BiGG, VMH, KEGG or MetaCyc, so a group may be only a fragment of its pathway.

1. 4 hydroxyphenylacetate 3 monooxygenase FADH2, EC 1.14.14.9
   FADH2 + O2 + 4-Hydroxyphenylacetate => FAD + H2O + 3-4-Dihydroxyphenylacetate  (cytosol)
   Genes: WP_012383141.1

2. 3 4 dihydroxyphenylacetate 2 3 dioxygenase, EC 1.13.11.15
   O2 + 3-4-Dihydroxyphenylacetate => H+ + 2-Hydroxy-5-carboxymethylmuconate-Semialdehyde  (cytosol)

3. 5 carboxy 2 oxohept 3 enedioate decarboxylation
   H+ + 5-Carboxy-2-oxohept-3-enedioate => CO2 + 2-Hydroxyhepta-2-4-dienedioate  (cytosol)
   Genes: WP_012385564.1

4. 2hh24dd hydratase
   H2O + 2-Hydroxyhepta-2-4-dienedioate => 4-Hydroxy-2-ketopimelate  (cytosol)

5. 4h2kpi Lyase, EC 4.1.2.52
   4-Hydroxy-2-ketopimelate => Pyruvate + Succinic semialdehyde  (cytosol)